Organism: Catenulispora acidiphila DSM 44928, genome GCF_000024025.1 (Actinomycetota); 1 of 2 orthologous groups of one pathway present.

- AsnB, Asparagine synthetase B (glutamine-hydrolyzing) (COG0367; EC 6.3.5.4): CACI_RS21020 (WP_015792843.1, 619 aa), CACI_RS29555 (WP_015794553.1, 893 aa), CACI_RS34100 (WP_049871798.1, 485 aa), CACI_RS34645 (WP_015795557.1, 609 aa)
  L-aspartate + L-glutamine + ATP + H2O = L-asparagine + L-glutamate + AMP + diphosphate + H(+)
Not found in this genome: AsnA (COG2502)

Pathway or system: Asparagine biosynthesis.
